Organism: Cyclobacterium marinum DSM 745. Proteins placed by automatic annotation (unreviewed entries).

Sub-pathway: L-threonine from L-aspartate
Step 1 of 5: aspartate kinase (EC 2.7.2.4). Genes: Cycma_1127 (G0IWY1), Cycma_1827 (G0IX31)
  L-aspartate + ATP = 4-phospho-L-aspartate + ADP [RHEA:23776]
Step 1 of 5: aspartate kinase (EC 2.7.2.4); homoserine dehydrogenase (EC 1.1.1.3). Genes: Cycma_0361 (G0IUE5)
  L-aspartate + ATP = 4-phospho-L-aspartate + ADP [RHEA:23776]
  L-homoserine + NAD(+) = L-aspartate 4-semialdehyde + NADH + H(+) [RHEA:15757]
  L-homoserine + NADP(+) = L-aspartate 4-semialdehyde + NADPH + H(+) [RHEA:15761]
Step 2 of 5: aspartate-semialdehyde dehydrogenase (EC 1.2.1.11). Genes: asd (Cycma_1939, G0IYF2)
  L-aspartate 4-semialdehyde + phosphate + NADP(+) = 4-phospho-L-aspartate + NADPH + H(+) [RHEA:24284]
Step 4 of 5: homoserine kinase (EC 2.7.1.39). Genes: thrB (Cycma_0360, G0IUE4)
  L-homoserine + ATP = O-phospho-L-homoserine + ADP + H(+) [RHEA:13985]
Step 5 of 5: threonine synthase (EC 4.2.3.1). Genes: Cycma_0359 (G0IUE3)
  O-phospho-L-homoserine + H2O = L-threonine + phosphate [RHEA:10840]

Pathway: L-threonine biosynthesis (amino-acid biosynthesis) in Cyclobacterium marinum DSM 745.
